# Amino sugar and nucleotide sugar metabolism - Dialister sp. UW_FK_DIAL1_1
KEGG pathway diu00520
Organism: Dialister sp. UW_FK_DIAL1_1 (Prokaryotes > Bacteria > other Bacillota > Dialister)
Derived from the reference map by orthology, which does not show that the pathway is active here.
Only part of this genome's gene assignments is listed here.
Class: Metabolism > Glycan biosynthesis and metabolism

[UDP-MurNAc biosynthesis, Fru-6P => UDP-MurNAc (module M00995, complete in this genome)]
(1) D-Fructose 6-phosphate => D-Glucosamine 6-phosphate. L-Glutamine + D-Fructose 6-phosphate <=> L-Glutamate + D-Glucosamine 6-phosphate (R00768, EC 2.6.1.16). Catalysed by glutamine---fructose-6-phosphate transaminase (isomerizing): glmS (ACFWUL_07290).
(2) D-Glucosamine 6-phosphate <=> alpha-D-Glucosamine 1-phosphate. Reaction R02060.
(3) alpha-D-Glucosamine 1-phosphate => N-Acetyl-alpha-D-glucosamine 1-phosphate. Acetyl-CoA + alpha-D-Glucosamine 1-phosphate <=> CoA + N-Acetyl-alpha-D-glucosamine 1-phosphate (R05332, EC 2.3.1.157). Catalysed by bifunctional UDP-N-acetylglucosamine pyrophosphorylase / glucosamine-1-phosphate N-acetyltransferase: glmU (ACFWUL_07360).
(4) N-Acetyl-alpha-D-glucosamine 1-phosphate => UDP-N-acetyl-alpha-D-glucosamine. UTP + N-Acetyl-alpha-D-glucosamine 1-phosphate <=> Diphosphate + UDP-N-acetyl-alpha-D-glucosamine (R00416, EC 2.7.7.23). Catalysed by bifunctional UDP-N-acetylglucosamine pyrophosphorylase / glucosamine-1-phosphate N-acetyltransferase: glmU.
(5) UDP-N-acetyl-alpha-D-glucosamine => UDP-N-acetyl-3-(1-carboxyvinyl)-D-glucosamine. Phosphoenolpyruvate + UDP-N-acetyl-alpha-D-glucosamine <=> UDP-N-acetyl-3-(1-carboxyvinyl)-D-glucosamine + Orthophosphate (R00660, EC 2.5.1.7). Catalysed by UDP-N-acetylglucosamine 1-carboxyvinyltransferase: murA (ACFWUL_05000).
(6) UDP-N-acetyl-3-(1-carboxyvinyl)-D-glucosamine => UDP-N-acetylmuramate. Reaction R03191 or R03192.

[Further reactions]
  D-Glucose 1-phosphate <=> UDP-glucose. UTP + D-Glucose 1-phosphate <=> Diphosphate + UDP-glucose (R00289, EC 2.7.7.9). Catalysed by UTP--glucose-1-phosphate uridylyltransferase: galU (ACFWUL_04250).
  UDP-glucuronate <=> UDP-D-galacturonate (R01385, EC 5.1.3.6). Catalysed by UDP-glucuronate 4-epimerase: ACFWUL_11280.
  UDP-glucose <=> UDP-alpha-D-galactose (R00291, EC 5.1.3.2). Catalysed by UDP-glucose 4-epimerase: galE (ACFWUL_04255).
  UDP-N-acetyl-alpha-D-glucosamine <=> UDP-N-acetyl-D-mannosamine (R00420, EC 5.1.3.14). Catalysed by UDP-N-acetylglucosamine 2-epimerase (non-hydrolysing): wecB (ACFWUL_10130).

[Modules complete in this genome]
  UDP-GlcNAc biosynthesis, prokaryotes, Fru-6P => UDP-GlcNAc (M00909)
  UDP-MurNAc biosynthesis, Fru-6P => UDP-MurNAc (M00995)
  UDP-GlcA/GalA biosynthesis, UDP-Glc => UDP-GlcA => UDP-GalA (M00999)
  UDP-Galf biosynthesis, UDP-Glc => UDP-Galf (M01004)
